Vitamin B6 metabolism - Sciurus carolinensis (gray squirrel)
KEGG pathway ncar00750
Organism: Sciurus carolinensis (gray squirrel) (Eukaryotes > Animals > Mammals > Rodents)
The steps and any description are KEGG's general ones. This genome's genes are matched to them by orthology.
Class: Metabolism > Metabolism of cofactors and vitamins

Reactions:
  2-Oxo-3-hydroxy-4-phosphobutanoate <=> O-Phospho-4-hydroxy-L-threonine. O-Phospho-4-hydroxy-L-threonine + 2-Oxoglutarate <=> 2-Oxo-3-hydroxy-4-phosphobutanoate + L-Glutamate (R05085, EC 2.6.1.52). Catalysed by phosphoserine aminotransferase: Psat1 (124964781).
  Pyridoxine phosphate => Pyridoxal phosphate. Pyridoxine phosphate + Oxygen <=> Hydrogen peroxide + Pyridoxal phosphate (R00278, EC 1.4.3.5). Catalysed by pyridoxamine 5'-phosphate oxidase: Pnpo (124979742).
  Pyridoxal => Pyridoxal phosphate. ATP + Pyridoxal <=> ADP + Pyridoxal phosphate (R00174, EC 2.7.1.35). Catalysed by pyridoxine kinase: Pdxk (124992460).
  Pyridoxal phosphate => Pyridoxal. Pyridoxal phosphate + H2O <=> Pyridoxal + Orthophosphate (R00173, EC 3.1.3.74). Catalysed by pyridoxal phosphatase: Pdxp (124983125); pyridoxal phosphate phosphatase PHOSPHO2: Phospho2 (124980278).
  Pyridoxal => 4-Pyridoxate. Pyridoxal + Oxygen + H2O <=> 4-Pyridoxate + Hydrogen peroxide (R01709, EC 1.2.3.1). Catalysed by aldehyde oxidase: 124979845, 124980255, Aox1 (124980836).
  Pyridoxine <=> Pyridoxal. Pyridoxine + Oxygen <=> Pyridoxal + Hydrogen peroxide (R01711, EC 1.4.3.5). Catalysed by pyridoxamine 5'-phosphate oxidase: Pnpo.
  Pyridoxine => Pyridoxine phosphate. ATP + Pyridoxine <=> ADP + Pyridoxine phosphate (R01909, EC 2.7.1.35). Catalysed by pyridoxine kinase: Pdxk.
  Pyridoxine phosphate => Pyridoxine. Pyridoxine + Orthophosphate <=> Pyridoxine phosphate + H2O (R01911, EC 3.1.3.74). Catalysed by pyridoxal phosphatase: Pdxp; pyridoxal phosphate phosphatase PHOSPHO2: Phospho2.
  Pyridoxamine phosphate => Pyridoxal phosphate. Pyridoxamine phosphate + H2O + Oxygen <=> Pyridoxal phosphate + Ammonia + Hydrogen peroxide (R00277, EC 1.4.3.5). Catalysed by pyridoxamine 5'-phosphate oxidase: Pnpo.
  Pyridoxamine <=> Pyridoxal. Pyridoxamine + H2O + Oxygen <=> Pyridoxal + Ammonia + Hydrogen peroxide (R01710, EC 1.4.3.5). Catalysed by pyridoxamine 5'-phosphate oxidase: Pnpo.
  Pyridoxamine => Pyridoxamine phosphate. ATP + Pyridoxamine <=> ADP + Pyridoxamine phosphate (R02493, EC 2.7.1.35). Catalysed by pyridoxine kinase: Pdxk.
  Pyridoxamine phosphate => Pyridoxamine. Pyridoxamine + Orthophosphate <=> Pyridoxamine phosphate + H2O (R02494, EC 3.1.3.74). Catalysed by pyridoxal phosphatase: Pdxp; pyridoxal phosphate phosphatase PHOSPHO2: Phospho2.
